Taurine Metabolism (SMP0381561)

Organism: Cetobacterium somerae ATCC BAA-474
Category: Metabolite Pathway / Metabolic
Propagated by homology from SMP0000797

Summary
Taurine enters into the cytoplasm through a taurine ATP-binding cassette (ABC) transporters. Once inside, the enzyme taurine dioxygenase encourages the interaction between taurine, oxoglutaric acid and oxygen resulting in the release of succinic acid, sulfite, aminoacetaldehyde, and carbon dioxide.

Compounds and other labels in the diagram
ABC Transporter; Aminoacetaldehyde; Oxoglutaric acid; Protein; Succinic acid; Sulfite; Taurine